Pathway: Non-homologous end-joining - Flavobacterium fluviale
KEGG pathway ffl03450
Organism: Flavobacterium fluviale (Prokaryotes > Bacteria > Bacteroidota > Flavobacterium)
The steps and any description are KEGG's general ones. This genome's genes are matched to them by orthology.
Class: Genetic Information Processing > Replication and repair

## Genes
  HYN86_19800: Ku protein [K10979]
  ligD (HYN86_19795): DNA ligase D [K01971; EC 6.5.1.1]
